Protein glycosylation in Gordonia crocea

Class: Protein modification. Proteins placed by automatic annotation (unreviewed entries).

Other members. Genes: nbrc107697_10640 (A0A7I9UV68)
